Ribosome 30S subunit in Parazoarcus communis TSPY31

Genome GCF_003111645.1 (Betaproteobacteria); 21 of 21 orthologous groups present.

- RpsA, Ribosomal protein S1 (COG0539): CEW83_RS00560 (WP_108947604.1, 567 aa)
- RpsB, Ribosomal protein S2 (COG0052): CEW83_RS04790 (WP_108948318.1, 251 aa)
- RpsC, Ribosomal protein S3 (COG0092): CEW83_RS11860 (WP_108949528.1, 251 aa)
- RpsD, Ribosomal protein S4 or related protein (COG0522): CEW83_RS11770 (WP_108949512.1, 209 aa)
- RpsE, Ribosomal protein S5 (COG0098): CEW83_RS11805 (WP_108949518.1, 174 aa)
- RpsF, Ribosomal protein S6 (COG0360): CEW83_RS13185 (WP_108949755.1, 131 aa)
- RpsG, Ribosomal protein S7 (COG0049): CEW83_RS11910 (WP_108949538.1, 156 aa)
- RpsH, Ribosomal protein S8 (COG0096): CEW83_RS11820 (WP_108949521.1, 131 aa)
- RpsI, Ribosomal protein S9 (COG0103): CEW83_RS09980 (WP_108949204.1, 130 aa)
- RpsJ, Ribosomal protein S10 (COG0051): CEW83_RS11895 (WP_108949535.1, 103 aa)
- RpsK, Ribosomal protein S11 (COG0100): CEW83_RS11775 (WP_108949513.1, 129 aa)
- RpsL, Ribosomal protein S12 (COG0048): CEW83_RS11915 (WP_108949539.1, 125 aa)
- RpsM, Ribosomal protein S13 (COG0099): CEW83_RS11780 (WP_108949514.1, 120 aa)
- RpsN, Ribosomal protein S14 (COG0199): CEW83_RS11825 (WP_108949522.1, 101 aa)
- RpsO, Ribosomal protein S15P/S13E (COG0184): CEW83_RS06805 (WP_108948674.1, 89 aa)
- RpsP, Ribosomal protein S16 (COG0228): CEW83_RS09115 (WP_108949057.1, 82 aa)
- RpsQ, Ribosomal protein S17 (COG0186): CEW83_RS11845 (WP_108949526.1, 89 aa)
- RpsR, Ribosomal protein S18 (COG0238): CEW83_RS13175 (WP_108949753.1, 91 aa)
- RpsS, Ribosomal protein S19 (COG0185): CEW83_RS11870 (WP_108949530.1, 91 aa)
- RpsT, Ribosomal protein S20 (COG0268): CEW83_RS08055 (WP_108948878.1, 88 aa)
- RpsU, Ribosomal protein S21 (COG0828): CEW83_RS20260 (WP_002924646.1, 70 aa)
